Organism: Mycobacterium pseudokansasii. Proteins placed by automatic annotation (unreviewed entries).

Member: assimilatory sulfite reductase (ferredoxin) (EC 1.8.7.1). Genes: nasD_1 (LAUMK142_00373, A0A498QM19), nasD_2 (LAUMK142_03757, A0A498QWC8)
  hydrogen sulfide + 6 oxidized [2Fe-2S]-[ferredoxin] + 3 H2O = sulfite + 6 reduced [2Fe-2S]-[ferredoxin] + 7 H(+) [RHEA:23132]

Pathway: nitrate reduction (assimilation) (nitrogen metabolism) in Mycobacterium pseudokansasii.
